A KEGG organism pathway
Organism: Streptomyces fradiae (Prokaryotes > Bacteria > Actinomycetota > Streptomyces)
Genes are placed on KEGG's reference pathway by orthology. The organism may not use every step.
Only part of this genome's gene assignments is listed here.

Reactions:
- Daidzin => Daidzein. Daidzin + H2O <=> Daidzein + beta-D-Glucose (R13051, EC 3.2.1.21). Catalysed by beta-glucosidase: CP974_00755, CP974_08740; beta-glucosidase: CP974_23855.
- Genistin => Genistein. Genistin + H2O <=> Genistein + beta-D-Glucose (R13052, EC 3.2.1.21). Catalysed by beta-glucosidase: CP974_00755, CP974_08740; beta-glucosidase: CP974_23855.
- Isoquercitrin => Quercetin. Isoquercitrin + H2O <=> Quercetin + beta-D-Glucose (R13065, EC 3.2.1.21). Catalysed by beta-glucosidase: CP974_00755, CP974_08740; beta-glucosidase: CP974_23855.
- Naringenin 7-O-beta-D-glucoside => Naringenin. Naringenin 7-O-beta-D-glucoside + H2O <=> Naringenin + beta-D-Glucose (R13081, EC 3.2.1.21). Catalysed by beta-glucosidase: CP974_00755, CP974_08740; beta-glucosidase: CP974_23855.

This pathway is Degradation of flavonoids - Streptomyces fradiae.
KEGG pathway sfb00946
Class: Metabolism > Biosynthesis of other secondary metabolites

Flavonoids are polyphenolic compounds with the C6-C3-C6 skeleton structure. Natural flavonoids, including their O-glycoside and C-glycoside forms, are synthesized as plant secondary metabolites and thus ubiquitously found in foods of plant origin. Because of the potential health benefits of dietary flavonoids, there has been much interest in characterizing the involvement of gut microbiome and identifying key metabolites and their interactions. For example, equol metabolized from soy products is known to have estrogenic activity.
